UDP-N-acetyl-alpha-D-glucosamine biosynthesis in Niallia alba

Class: Nucleotide-sugar biosynthesis. Proteins placed by automatic annotation (unreviewed entries).

Sub-pathway: UDP-N-acetyl-alpha-D-glucosamine from N-acetyl-alpha-D-glucosamine 1-phosphate
Step 1 of 1: UDP-N-acetylglucosamine diphosphorylase (EC 2.7.7.23); glucosamine-1-phosphate N-acetyltransferase (EC 2.3.1.157). Genes: glmU (HHU08_00335, A0A7Y0PK32)
  N-acetyl-alpha-D-glucosamine 1-phosphate + UTP + H(+) = UDP-N-acetyl-alpha-D-glucosamine + diphosphate [RHEA:13509]
  alpha-D-glucosamine 1-phosphate + acetyl-CoA = N-acetyl-alpha-D-glucosamine 1-phosphate + CoA + H(+) [RHEA:13725]
